A KEGG organism pathway
Organism: Spirosoma montaniterrae (Prokaryotes > Bacteria > Bacteroidota > Spirosoma)
Derived from the reference map by orthology, which does not show that the pathway is active here.

## Reaction sequence 1 (genes listed for only part of it)
(1) L-Glutamate => N-Acetyl-L-glutamate. Reaction R00259. No gene is listed for this step.
(2) N-Acetyl-L-glutamate => N-Acetyl-L-glutamate 5-phosphate. ATP + N-Acetyl-L-glutamate <=> ADP + N-Acetyl-L-glutamate 5-phosphate (R02649, EC 2.7.2.8). Catalysed by acetylglutamate kinase: AWR27_02960.
(3) N-Acetyl-L-glutamate 5-phosphate => N-Acetyl-L-glutamate 5-semialdehyde. N-Acetyl-L-glutamate 5-semialdehyde + Orthophosphate + NADP+ <=> N-Acetyl-L-glutamate 5-phosphate + NADPH + H+ (R03443, EC 1.2.1.38). Catalysed by N-acetyl-gamma-glutamyl-phosphate reductase: AWR27_14355.
(4) N-Acetyl-L-glutamate 5-semialdehyde => N-Acetylornithine. N-Acetylornithine + 2-Oxoglutarate <=> N-Acetyl-L-glutamate 5-semialdehyde + L-Glutamate (R02283, EC 2.6.1.11). Catalysed by acetylornithine/N-succinyldiaminopimelate aminotransferase: AWR27_02945.
(5) N-Acetylornithine + Carbamoyl phosphate => N-Acetyl-L-citrulline. Reaction R07245. No gene is listed for this step.
(6) N-Acetyl-L-citrulline => L-Citrulline. N-Acetyl-L-citrulline + H2O <=> Acetate + L-Citrulline (R09107, EC 3.5.1.16). Catalysed by acetylornithine deacetylase: AWR27_03160.
(7) L-Citrulline + L-Aspartate => N-(L-Arginino)succinate. ATP + L-Citrulline + L-Aspartate <=> AMP + Diphosphate + N-(L-Arginino)succinate (R01954, EC 6.3.4.5). Catalysed by argininosuccinate synthase: AWR27_14365.
(8) N-(L-Arginino)succinate => L-Arginine + Fumarate. N-(L-Arginino)succinate <=> Fumarate + L-Arginine (R01086, EC 4.3.2.1). Catalysed by argininosuccinate lyase: AWR27_13775.

## Reaction sequence 2 (genes listed for only part of it)
(1) Ammonia => L-Glutamine. ATP + L-Glutamate + Ammonia <=> ADP + Orthophosphate + L-Glutamine (R00253, EC 6.3.1.2). Catalysed by glutamine synthetase: AWR27_10720, AWR27_10725, AWR27_19050.
(2) L-Glutamine => Carbamoyl phosphate. 2 ATP + L-Glutamine + HCO3- + H2O <=> 2 ADP + Orthophosphate + L-Glutamate + Carbamoyl phosphate (R00575, EC 6.3.5.5). Catalysed by carbamoyl-phosphate synthase large subunit: AWR27_24430; carbamoyl-phosphate synthase small subunit: AWR27_23665.
(3) Carbamoyl phosphate => L-Citrulline. Reaction R01398. No gene is listed for this step.
(4) L-Citrulline => N-(L-Arginino)succinate. Reaction R01954 (AWR27_14365), as in step 7 of reaction sequence 1.
(5) N-(L-Arginino)succinate => L-Arginine. Reaction R01086 (AWR27_13775), as in step 8 of reaction sequence 1.
(6) L-Arginine => CO2 + Ammonia. Reaction R13308. No gene is listed for this step.

## Further reactions
- N-Acetylornithine => L-Ornithine. N-Acetylornithine + H2O <=> Acetate + L-Ornithine (R00669, EC 3.5.1.16). Catalysed by acetylornithine deacetylase: AWR27_03160.
- L-Glutamate <=> Ammonia. L-Glutamate + NAD+ + H2O <=> 2-Oxoglutarate + Ammonia + NADH + H+ (R00243, EC 1.4.1.3). Catalysed by glutamate dehydrogenase (NAD(P)+): AWR27_21820.
- L-Glutamate <=> Ammonia. L-Glutamate + NADP+ + H2O <=> 2-Oxoglutarate + Ammonia + NADPH + H+ (R00248, EC 1.4.1.3). Catalysed by glutamate dehydrogenase (NAD(P)+): AWR27_21820.
- L-Arginine <=> L-Citrulline. L-Arginine + H2O <=> L-Citrulline + Ammonia (R00552, EC 3.5.3.6). Catalysed by arginine deiminase: AWR27_00180.
- L-Glutamine => Ammonia. L-Glutamine + H2O <=> L-Glutamate + Ammonia (R00256, EC 3.5.1.2, 6.3.5.5). Catalysed by carbamoyl-phosphate synthase large subunit: AWR27_24430; carbamoyl-phosphate synthase small subunit: AWR27_23665; phosphoribosylformylglycinamidine synthase subunit PurQ / glutaminase: AWR27_16600.
- 2-Oxoglutarate => L-Glutamate. L-Alanine + 2-Oxoglutarate <=> Pyruvate + L-Glutamate (R00258, EC 2.6.1.2). Catalysed by alanine-synthesizing transaminase: AWR27_09260.
- 2-Oxoglutarate => L-Glutamate. L-Aspartate + 2-Oxoglutarate <=> Oxaloacetate + L-Glutamate (R00355, EC 2.6.1.1). Catalysed by aspartate aminotransferase: AWR27_19345.

## Compounds on the reference map, across all species
CO2; Ammonia; L-Glutamate; 2-Oxoglutarate; L-Aspartate; L-Arginine; L-Glutamine; L-Ornithine; Urea; Fumarate; Carbamoyl phosphate; L-Citrulline; N-Acetylornithine; N-Acetyl-L-glutamate; Urea-1-carboxylate; N-Acetyl-L-glutamate 5-semialdehyde; N-(L-Arginino)succinate; N-Acetyl-L-glutamate 5-phosphate; N-Acetyl-L-citrulline; LysW-L-glutamate; LysW-L-glutamyl 5-phosphate; LysW-L-glutamate 5-semialdehyde; LysW-L-ornithine

This pathway is Arginine biosynthesis - Spirosoma montaniterrae.
KEGG pathway smon00220
Class: Metabolism > Amino acid metabolism

## Related pathways
- Citrate cycle (TCA cycle); Pyrimidine metabolism; Alanine, aspartate and glutamate metabolism; Arginine and proline metabolism; D-Amino acid metabolism; Nitrogen metabolism
